Selenocysteinyl-tRNA(Sec) biosynthesis in Dissostichus mawsoni

Class: Aminoacyl-tRNA biosynthesis. Proteins placed by automatic annotation (unreviewed entries).

Sub-pathway: selenocysteinyl-tRNA(Sec) from L-seryl-tRNA(Sec) (archaeal/eukaryal route)
Step 2 of 2: O-phospho-L-seryl-tRNA(Sec):L-selenocysteinyl-tRNA synthase (EC 2.9.1.2). Genes: F7725_004449 (A0A7J5XIS0)
  O-phospho-L-seryl-tRNA(Sec) + selenophosphate + H2O = L-selenocysteinyl-tRNA(Sec) + 2 phosphate [RHEA:25041]
